Redox homeostasis > ascorbate-based redox regulation > ascorbate metabolism > L-galactose biosynthesis pathway > GDP-D-mannose pyrophosphorylase (VTC1)
Triticum aestivum, MapMan bin assignment (PLAZA 5.0)

Identifier: 10.5.6.1.3
Parent bin: Redox homeostasis > ascorbate-based redox regulation > ascorbate metabolism > L-galactose biosynthesis pathway

Genes assigned to this bin (6):
LOC123092627, LOC123079747, LOC123097937, LOC123071405, LOC123085408, LOC123062589
